A KEGG organism pathway
Organism: Azospirillum thiophilum (Prokaryotes > Bacteria > Alphaproteobacteria > Azospirillum)
The steps and any description are KEGG's general ones. This genome's genes are matched to them by orthology.

Reactions
- 3-Oxo-OPC8-CoA => OPC6-CoA. OPC6-CoA + Acetyl-CoA <=> CoA + 3-Oxo-OPC8-CoA (R07891, EC 2.3.1.16). Catalysed by acetyl-CoA acyltransferase: AL072_15430, AL072_16225.
- 3-Oxo-OPC6-CoA => OPC4-CoA. OPC4-CoA + Acetyl-CoA <=> CoA + 3-Oxo-OPC6-CoA (R07895, EC 2.3.1.16). Catalysed by acetyl-CoA acyltransferase: AL072_15430, AL072_16225.
- 3-Oxo-OPC4-CoA => (+)-7-Isojasmonic acid CoA. (+)-7-Isojasmonic acid CoA + Acetyl-CoA <=> CoA + 3-Oxo-OPC4-CoA (R07899, EC 2.3.1.16). Catalysed by acetyl-CoA acyltransferase: AL072_15430, AL072_16225.

The pathway described above: alpha-Linolenic acid metabolism - Azospirillum thiophilum
KEGG pathway ati00592
Class: Metabolism > Lipid metabolism
